# Phytohormone action > cytokinin > perception and signal transduction > receptor protein (AHK)

Organism: Oryza brachyantha
Source: MapMan bin assignment (PLAZA 5.0)

Genes assigned to this bin (4):
LOC102699291, LOC102709125, OB0072G10020, OB03G39050

Identifier: 11.4.2.1
Parent bin: Phytohormone action > cytokinin > perception and signal transduction
